L-kynurenine degradation in Accipiter nisus

Class: Amino-acid degradation. Proteins placed by automatic annotation (unreviewed entries).

Sub-pathway: L-alanine and anthranilate from L-kynurenine
Step 1 of 1: kynureninase (EC 3.7.1.3). Genes: KYNU (A0A8B9NGZ8)
  L-kynurenine + H2O = anthranilate + L-alanine + H(+) [RHEA:16813]
  3-hydroxy-L-kynurenine + H2O = 3-hydroxyanthranilate + L-alanine + H(+) [RHEA:25143]

Sub-pathway: kynurenate from L-kynurenine
Step 1 of 2: kynurenine--oxoglutarate transaminase (EC 2.6.1.7); cysteine-S-conjugate beta-lyase (EC 4.4.1.13); kynurenine--glyoxylate transaminase (EC 2.6.1.63). Genes: ENSANIG00000012013.1 (A0A8B9N5W1)
  L-kynurenine + 2-oxoglutarate = kynurenate + L-glutamate + H2O [RHEA:65560]
  an S-substituted L-cysteine + H2O = a thiol + pyruvate + NH4(+) [RHEA:18121]
  L-kynurenine + glyoxylate = kynurenate + glycine + H2O [RHEA:65896]
  3-hydroxy-L-kynurenine + glyoxylate = xanthurenate + glycine + H2O [RHEA:65900]
